Gut microbiome atlas model msp_0142: Arginine and proline metabolism
Organism: Blautia sp. CAG:52 & SG-772 & sp. 2789STDY5834917 (metagenomic species pangenome msp_0142)
23 reactions.
The model file names no subsystems; reactions are grouped by the subsystem or pathway that their identifiers have in BiGG, VMH, KEGG or MetaCyc, so a group may be only a fragment of its pathway.

1. L-Arginine carboxy-lyase, EC 4.1.1.19
   L-Arginine + H+ → CO2 + Agmatine  (cytosol)

2. Agmatine iminohydrolase, EC 3.5.3.12
   H2O + Agmatine → NH3 + N-Carbamoylputrescine  (cytosol)

3. N-Carbamoylputrescine amidohydrolase, EC 3.5.1.53
   H2O + 2 H+ + N-Carbamoylputrescine → CO2 + NH3 + Putrescine  (cytosol)

4. Acetyl-CoA:alkane-alpha,omega-diamine N-acetyltransferase, EC 2.3.1.57
   Acetyl-CoA + Putrescine → CoA + H+ + N-Acetylputrescine  (cytosol)

5. putrescine:2-oxoglutarate aminotransferase, EC 2.6.1.29, 2.6.1.82
   2-Oxoglutarate + Putrescine ⇌ L-Glutamate + 4-Aminobutanal  (cytosol)

6. ATP:L-glutamate 5-phosphotransferase, EC 2.7.2.11
   ATP + L-Glutamate + H+ ⇌ ADP + L-Glutamyl 5-phosphate  (cytosol)

7. L-Glutamate-5-semialdehyde:NADP+ 5-oxidoreductase (phosphorylationg), EC 1.2.1.41
   NADP + Phosphate + L-Glutamate5-semialdehyde ⇌ NADPH + L-Glutamyl 5-phosphate  (cytosol)

8. Acetyl-CoA:L-glutamate N-acetyltransferase, EC 2.3.1.1
   Acetyl-CoA + L-Glutamate → CoA + H+ + N-Acetyl-L-glutamate  (cytosol)

9. N2-Acetyl-L-ornithine:L-glutamate N-acetyltransferase, EC 2.3.1.35
   L-Glutamate + N-Acetylornithine ⇌ Ornithine + N-Acetyl-L-glutamate  (cytosol)

10. L-Ornithine carboxy-lyase, EC 4.1.1.17
   Ornithine + H+ → CO2 + Putrescine  (cytosol)

11. Carbamoyl-phosphate:L-ornithine carbamoyltransferase, EC 2.1.3.3
   Ornithine + Carbamoylphosphate → Phosphate + 2 H+ + Citrulline  (cytosol)

12. ATP:N-acetyl-L-glutamate 5-phosphotransferase, EC 2.7.2.8
   ATP + H+ + N-Acetyl-L-glutamate ⇌ ADP + n-acetylglutamyl-phosphate  (cytosol)

13. N-Acetyl-L-glutamate-5-semialdehyde:NADP+ 5-oxidoreductase, EC 1.2.1.38
   NADP + Phosphate + 2-Acetamido-5-oxopentanoate ⇌ NADPH + n-acetylglutamyl-phosphate  (cytosol)

14. N2-Acetyl-L-ornithine:2-oxoglutarate aminotransferase, EC 2.6.1.11
   2-Oxoglutarate + N-Acetylornithine ⇌ L-Glutamate + 2-Acetamido-5-oxopentanoate  (cytosol)

15. 4-Aminobutyraldehyde:NAD+ oxidoreductase, EC 1.2.1.3
   H2O + NADP + 4-Aminobutanal → NADPH + 2 H+ + GABA  (cytosol)

16. L-Histidine:4-aminobutanoate ligase (AMP-forming), EC 6.3.2.11
   ATP + L-Histidine + GABA → PPi + AMP + Homocarnosine  (cytosol)

17. 4-aminobutanal:NAD+ 1-oxidoreductase, EC 1.2.1.19, 1.2.1.3
   H2O + NAD + 4-Aminobutanal → NADH + 2 H+ + GABA  (cytosol)

18. L-Proline:NAD+ 5-oxidoreductase, EC 1.5.1.2
   NAD + L-Proline ⇌ NADH + H+ + 1-Pyrroline-5-carboxylate  (cytosol)

19. L-Proline:NADP+ 5-oxidoreductase, EC 1.5.1.2
   NADP + L-Proline ⇌ NADPH + H+ + 1-Pyrroline-5-carboxylate  (cytosol)

20. Creatinine amidohydrolase, EC 3.5.2.10
   H2O + Creatinine → Creatine  (cytosol)

21. trans-4-Hydroxy-L-proline:NAD+ 5-oxidoreductase, EC 1.5.1.2, 1.5.1.12
   NAD + trans-4-Hydroxy-L-proline ⇌ NADH + H+ + 3-Hydroxy-L-1-pyrroline-5-carboxylate  (cytosol)

22. trans-4-Hydroxy-L-proline:NADP+ 5-oxidoreductase, EC 1.5.1.2, 1.5.1.12
   NADP + trans-4-Hydroxy-L-proline ⇌ NADPH + H+ + 3-Hydroxy-L-1-pyrroline-5-carboxylate  (cytosol)

23. N4-Acetylaminobutanal:NAD+ oxidoreductase, EC 1.2.1.3
   H2O + NAD + N4-Acetylaminobutanal → NADH + 2 H+ + 4-Acetamidobutanoate  (cytosol)